# Sulfur relay system - Planococcus halocryophilus
KEGG pathway phc04122
Organism: Planococcus halocryophilus (Prokaryotes > Bacteria > Bacilli > Planococcus)
Derived from the reference map by orthology, which does not show that the pathway is active here.
Class: Genetic Information Processing > Folding, sorting and degradation

Ubiquitin and ubiquitin-like proteins (Ubls) are signalling messengers that control many cellular functions, such as cell proliferation, apoptosis, and DNA repair. It is suggested that Ub-protein modification evolved from prokaryotic sulfurtransfer systems. Molybdenum cofactor (Moco) and thiamin are sulfur-containing cofactors whose biosynthesis includes a key sulfur transfer step that uses unique sulfur carrier proteins, MoaD and ThiS. Ubiquitin, MoaD, and ThiS are all structurally related proteins whose C-termini are activated through adenylation by homologous E1-like enzymes. s2T biosynthesis may share similar chemistry with Moco and thiamin synthesis. In Saccharomyces cerevisiae, Urm1 and Uba4 function as part of a ubl protein conjugation system, though they have sequence homology to bacterial sulfur-transfer enzymes and the ability to function in sulfur transfer.

[Interactions and regulation (reference wiring, genes placed by orthology)]
BBI08_02120 [iscS]/BBI08_02885 [iscS]/BBI08_08435 [iscS] activates BBI08_05640 [TST]/BBI08_16540 [TST].
BBI08_02120 [iscS]/BBI08_02885 [iscS]/BBI08_08435 [iscS] activates BBI08_10495 [tusA].
BBI08_04555 [moaD] binds BBI08_11085 [moeB].
BBI08_04555 [moaD] activates BBI08_04560 [MOCS2B].
BBI08_02120 [iscS]/BBI08_02885 [iscS]/BBI08_08435 [iscS] activates BBI08_11085 [moeB].
BBI08_02120 [iscS]/BBI08_02885 [iscS]/BBI08_08435 [iscS] activates BBI08_02125 [thiI].

[Genes]
BBI08_02120: aminotransferase class V [K04487; EC 2.8.1.7]
BBI08_02885: cysteine desulfurase NifS [K04487; EC 2.8.1.7]
BBI08_08435: cysteine desulfurase [K04487; EC 2.8.1.7]
BBI08_05640: sulfurtransferase [K01011; EC 2.8.1.1, 2.8.1.2]
BBI08_16540: sulfurtransferase [K01011; EC 2.8.1.1, 2.8.1.2]
BBI08_10495: hypothetical protein [K04085; EC 2.8.1.-]
BBI08_02890: tRNA 2-thiouridine(34) synthase MnmA [K00566; EC 2.8.1.13]
BBI08_04560: molybdopterin synthase subunit 2 [K03635; EC 2.8.1.12]
BBI08_04545: cyclic pyranopterin phosphate synthase [K03639; EC 4.1.99.22]
BBI08_04555: molybdopterin converting factor subunit 1 [K03636]
BBI08_11085: thiamine biosynthesis protein ThiF [K21029; EC 2.7.7.80]
BBI08_11075: molybdenum cofactor biosynthesis protein C [K03637; EC 4.6.1.17]
BBI08_11080: molybdenum cofactor biosynthesis protein [K03638; EC 2.7.7.75]
BBI08_02125: tRNA 4-thiouridine(8) synthase ThiI [K03151; EC 2.8.1.4]

[Compounds on the reference map, across all species]
S-Adenosyl-L-methionine; L-Alanine; GTP; L-Cysteine; Thiamine; tRNA uridine; O-Acetyl-L-serine; Molybdopterin; tRNA containing 2-thiouridine; Molybdoenzyme molybdenum cofactor; Precursor Z

[Related pathways]
Cysteine and methionine metabolism; Thiamine metabolism; Folate biosynthesis
